L-tryptophan degradation via kynurenine pathway in Paraburkholderia humisilvae

Class: Amino-acid degradation. Proteins placed by automatic annotation (unreviewed entries).

Sub-pathway: L-kynurenine from L-tryptophan
Step 1 of 2: tryptophan 2,3-dioxygenase (EC 1.13.11.11). Genes: kynA (LMG29542_00319, A0A6J5D0C8)
  L-tryptophan + O2 = N-formyl-L-kynurenine [RHEA:24536]
Step 2 of 2: arylformamidase (EC 3.5.1.9). Genes: kynB (LMG29542_00317, A0A6J5CXF8)
  N-formyl-L-kynurenine + H2O = L-kynurenine + formate + H(+) [RHEA:13009]
